A KEGG organism pathway
Organism: Fusobacterium polymorphum (Prokaryotes > Bacteria > Fusobacteriota > Fusobacterium)
Projected from a reference pathway through KEGG orthologs, so not all of it need apply to this organism.

## Reactions
L-Aspartate => 4-Phospho-L-aspartate. ATP + L-Aspartate <=> ADP + 4-Phospho-L-aspartate (R00480, EC 2.7.2.4). Catalysed by aspartate kinase: thrA (ERS445057_01498).
4-Phospho-L-aspartate => L-Aspartate 4-semialdehyde. L-Aspartate 4-semialdehyde + Orthophosphate + NADP+ <=> 4-Phospho-L-aspartate + NADPH + H+ (R02291, EC 1.2.1.11). Catalysed by aspartate-semialdehyde dehydrogenase: asd (ERS445057_01502).
N-Succinyl-LL-2,6-diaminoheptanedioate => LL-2,6-Diaminoheptanedioate. N-Succinyl-LL-2,6-diaminoheptanedioate + H2O <=> Succinate + LL-2,6-Diaminoheptanedioate (R02734, EC 3.5.1.18). Catalysed by succinyl-diaminopimelate desuccinylase: ERS445057_00722.
meso-2,6-Diaminoheptanedioate => UDP-N-acetylmuramoyl-L-alanyl-gamma-D-glutamyl-meso-2,6-diaminopimelate. ATP + UDP-N-acetylmuramoyl-L-alanyl-D-glutamate + meso-2,6-Diaminoheptanedioate <=> ADP + Orthophosphate + UDP-N-acetylmuramoyl-L-alanyl-gamma-D-glutamyl-meso-2,6-diaminopimelate (R02788, EC 6.3.2.13). Catalysed by UDP-N-acetylmuramoyl-L-alanyl-D-glutamate--2,6-diaminopimelate ligase: murE (ERS445057_00965).
UDP-N-acetylmuramoyl-L-alanyl-gamma-D-glutamyl-meso-2,6-diaminopimelate => UDP-N-acetylmuramoyl-L-alanyl-D-glutamyl-6-carboxy-L-lysyl-D-alanyl-D-alanine. ATP + UDP-N-acetylmuramoyl-L-alanyl-gamma-D-glutamyl-meso-2,6-diaminopimelate + D-Alanyl-D-alanine <=> ADP + Orthophosphate + UDP-N-acetylmuramoyl-L-alanyl-D-glutamyl-6-carboxy-L-lysyl-D-alanyl-D-alanine (R04617, EC 6.3.2.10). Catalysed by UDP-N-acetylmuramoyl-tripeptide--D-alanyl-D-alanine ligase: murF (ERS445057_02062).
L-Homoserine <=> L-Aspartate 4-semialdehyde. L-Homoserine + NAD+ <=> L-Aspartate 4-semialdehyde + NADH + H+ (R01773, EC 1.1.1.3). Catalysed by homoserine dehydrogenase: hom (ERS445057_01499).
L-Homoserine <=> L-Aspartate 4-semialdehyde. L-Homoserine + NADP+ <=> L-Aspartate 4-semialdehyde + NADPH + H+ (R01775, EC 1.1.1.3). Catalysed by homoserine dehydrogenase: hom.

## Compounds on the reference map, across all species
Acetyl-CoA; 2-Oxoglutarate; L-Lysine; L-Aspartate; L-Homoserine; 2-Oxoadipate; L-Aspartate 4-semialdehyde; N6-(L-1,3-Dicarboxypropyl)-L-lysine; LL-2,6-Diaminoheptanedioate; meso-2,6-Diaminoheptanedioate; L-2-Aminoadipate; (R)-2-Hydroxybutane-1,2,4-tricarboxylate; 4-Phospho-L-aspartate; L-2-Amino-6-oxoheptanedioate; 2,3,4,5-Tetrahydrodipicolinate; (Z)-But-1-ene-1,2,4-tricarboxylate; L-2-Aminoadipate 6-semialdehyde; N6-Acetyl-LL-2,6-diaminoheptanedioate; N-Succinyl-LL-2,6-diaminoheptanedioate; N-Succinyl-2-L-amino-6-oxoheptanedioate; UDP-N-acetylmuramoyl-L-alanyl-gamma-D-glutamyl-meso-2,6-diaminopimelate; UDP-N-acetylmuramoyl-L-alanyl-D-glutamyl-6-carboxy-L-lysyl-D-alanyl-D-alanine; alpha-Aminoadipoyl-S-acyl enzyme; N-Acetyl-L-2-amino-6-oxopimelate; L-2-Aminoadipate adenylate; Homoisocitrate; L-Pyrrolysine; LysW-gamma-L-alpha-aminoadipate; LysW-gamma-L-alpha-aminoadipyl 6-phosphate; LysW-gamma-L-alpha-aminoadipate 6-semialdehyde; LysW-gamma-L-lysine; (2S,4S)-4-Hydroxy-2,3,4,5-tetrahydrodipicolinate; (2R,3R)-3-Methylornithine; (2R,3R)-3-Methylornithinyl-N6-lysine; (2R,3R)-3-Methylglutamyl-5-semialdehyde-N6-lysine

The pathway described above: Lysine biosynthesis - Fusobacterium polymorphum
KEGG pathway fpol00300
Class: Metabolism > Amino acid metabolism

## Related pathways
Glycolysis / Gluconeogenesis; Citrate cycle (TCA cycle); Alanine, aspartate and glutamate metabolism; Glycine, serine and threonine metabolism; Lysine degradation; Peptidoglycan biosynthesis; Pyruvate metabolism
